Organism: Mus musculus (translated from human by orthology)

Regulation collected from pathway and interaction resources:
1. Signalling regulators without a cited paper, each activates [this gene product]: Srf [Wang]
2. Srf (Serum response factor) induces transcription of [this gene product] [ExTRI, GOA, NTNU.Curated; PMID 10993896, 12450213, 12890560, 16814806, 18296735, 18496575, 19797053, 24106278, 24802754, 9473329]
3. Nkx3-1 (Homeobox protein Nkx-3.1) induces transcription of [this gene product] [ExTRI, GOA, NTNU.Curated, SIGNOR, TRRUST, DoRothEA confidence D; PMID 10993896, 12450213, 16814806, 18296735, 18496575, 19797053]
4. Klf4 (Krueppel-like factor 4) represses transcription of [this gene product] [ExTRI, NTNU.Curated; PMID 10954723, 16858008]
5. Myocd (Myocardin) induces transcription of [this gene product] [GOA, NTNU.Curated, SIGNOR, TRRUST; PMID 19797053, 24106278]
6. Smad3 (SMAD family member 3) induces transcription of [this gene product] [ExTRI, GEREDB, NTNU.Curated; PMID 12702545, 20123992]
7. Pou5f1 (POU domain, class 5, transcription factor 1) represses transcription of [this gene product] [ExTRI, NTNU.Curated; PMID 21798248]
8. Zeb1 (Zinc finger E-box-binding homeobox 1) induces transcription of [this gene product] [ExTRI, NTNU.Curated; PMID 25082886]
9. Binding partners, no direction known: Grb2 [DOMINO, SPIKE; PMID 12577067, 17145710]

Target: Actg2
Identifier: P63268
Protein name: Actin, gamma-enteric smooth muscle